Pathway: Biosynthesis of various plant secondary metabolites - Acetobacter ascendens
KEGG pathway aasc00999
Organism: Acetobacter ascendens (Prokaryotes > Bacteria > Alphaproteobacteria > Acetobacter)
Projected from a reference pathway through KEGG orthologs, so not all of it need apply to this organism.
Class: Metabolism > Biosynthesis of other secondary metabolites

Reactions
L-Methionine => S-Adenosyl-L-methionine. Orthophosphate + Diphosphate + S-Adenosyl-L-methionine <=> ATP + L-Methionine + H2O (R00177, EC 2.5.1.6). Catalysed by S-adenosylmethionine synthetase: A4S02_11120.
3-Dehydroshikimate => 3,5-Dehydroshikimate. 3-Dehydroshikimate + NADP+ <=> 3,5-Dehydroshikimate + NADPH + H+ (R12885, EC 1.1.1.25). Catalysed by shikimate dehydrogenase: A4S02_02285.
